A KEGG organism pathway
Organism: Gordonia otitidis (Prokaryotes > Bacteria > Actinomycetota > Gordonia)
Derived from the reference map by orthology, which does not show that the pathway is active here.

Reactions:
  2-Oxo-3-hydroxy-4-phosphobutanoate <=> O-Phospho-4-hydroxy-L-threonine. O-Phospho-4-hydroxy-L-threonine + 2-Oxoglutarate <=> 2-Oxo-3-hydroxy-4-phosphobutanoate + L-Glutamate (R05085, EC 2.6.1.52). Catalysed by phosphoserine aminotransferase: serC (LK459_04310).
  Pyridoxine phosphate => Pyridoxal phosphate. Pyridoxine phosphate + Oxygen <=> Hydrogen peroxide + Pyridoxal phosphate (R00278, EC 1.4.3.5). Catalysed by pyridoxamine 5'-phosphate oxidase: pdxH (LK459_04300).
  D-Ribose 5-phosphate + D-Glyceraldehyde 3-phosphate + L-Glutamine => Pyridoxal phosphate. D-Ribose 5-phosphate + D-Glyceraldehyde 3-phosphate + L-Glutamine <=> Pyridoxal phosphate + L-Glutamate + 3 H2O + Orthophosphate (R10089, EC 4.3.3.6). Catalysed by pyridoxal 5'-phosphate synthase pdxS subunit: pdxS (LK459_22425); pyridoxal 5'-phosphate synthase pdxT subunit: pdxT (LK459_22400).
  O-Phospho-4-hydroxy-L-threonine => 4-Hydroxy-L-threonine. O-Phospho-4-hydroxy-L-threonine + H2O <=> 4-Hydroxy-L-threonine + Orthophosphate (R05086, EC 4.2.3.1). Catalysed by threonine synthase: thrC (LK459_01180).
  Pyridoxal => Pyridoxal phosphate. ATP + Pyridoxal <=> ADP + Pyridoxal phosphate (R00174, EC 2.7.1.35). Catalysed by pyridoxine kinase: thiD (LK459_20315).
  Pyridoxine <=> Pyridoxal. Pyridoxine + Oxygen <=> Pyridoxal + Hydrogen peroxide (R01711, EC 1.4.3.5). Catalysed by pyridoxamine 5'-phosphate oxidase: pdxH.
  Pyridoxine => Pyridoxine phosphate. ATP + Pyridoxine <=> ADP + Pyridoxine phosphate (R01909, EC 2.7.1.35). Catalysed by pyridoxine kinase: thiD.
  Pyridoxamine phosphate => Pyridoxal phosphate. Pyridoxamine phosphate + H2O + Oxygen <=> Pyridoxal phosphate + Ammonia + Hydrogen peroxide (R00277, EC 1.4.3.5). Catalysed by pyridoxamine 5'-phosphate oxidase: pdxH.
  Pyridoxamine <=> Pyridoxal. Pyridoxamine + H2O + Oxygen <=> Pyridoxal + Ammonia + Hydrogen peroxide (R01710, EC 1.4.3.5). Catalysed by pyridoxamine 5'-phosphate oxidase: pdxH.
  Pyridoxamine => Pyridoxamine phosphate. ATP + Pyridoxamine <=> ADP + Pyridoxamine phosphate (R02493, EC 2.7.1.35). Catalysed by pyridoxine kinase: thiD.

The pathway described above: Vitamin B6 metabolism - Gordonia otitidis
KEGG pathway goi00750
Class: Metabolism > Metabolism of cofactors and vitamins

Modules complete in this genome:
  Pyridoxal phosphate biosynthesis, R5P + glyceraldehyde-3P + glutamine => pyridoxal-P (M00916)
